2-deoxy-D-ribose 1-phosphate degradation in Stercorarius parasiticus

Class: Carbohydrate degradation. Proteins placed by automatic annotation (unreviewed entries).

Sub-pathway: D-glyceraldehyde 3-phosphate and acetaldehyde from 2-deoxy-alpha-D-ribose 1-phosphate
Step 2 of 2: deoxyribose-phosphate aldolase (EC 4.1.2.4). Genes: Dera (STEPAR_R11553, A0A7K9FNW6)
  2-deoxy-D-ribose 5-phosphate = D-glyceraldehyde 3-phosphate + acetaldehyde [RHEA:12821]
